Organism: Nibribacter ruber BT10, genome GCF_009913235.1 (Bacteroidota); 9 of 18 orthologous groups of one pathway present.

- GlpA, Glycerol-3-phosphate dehydrogenase (COG0578; EC 1.1.5.3): GU926_RS09035 (WP_232058474.1, 527 aa)
- GpsA, Glycerol-3-phosphate dehydrogenase (COG0240; EC 1.1.1.94): GU926_RS02595 (WP_160688732.1, 329 aa)
- Dxr, 1-deoxy-D-xylulose 5-phosphate reductoisomerase (COG0743; EC 1.1.1.267): GU926_RS07280 (WP_160690470.1, 384 aa)
- IspA, Geranylgeranyl pyrophosphate synthase (COG0142; EC 2.5.1.10): GU926_RS05290 (WP_160689715.1, 325 aa), GU926_RS12265 (WP_160692273.1, 320 aa)
- IspD, 2-C-methyl-D-erythritol 4-phosphate cytidylyltransferase (COG1211; EC 2.7.7.60): GU926_RS13865 (WP_160692887.1, 235 aa)
- IspE, 4-diphosphocytidyl-2-C-methyl-D-erythritol 2-phosphate synthase (COG1947; EC 2.7.1.148): GU926_RS08525 (WP_160690917.1, 270 aa)
- IspF, 2-C-methyl-D-erythritol 2,4-cyclodiphosphate synthase (COG0245; EC 4.6.1.12): GU926_RS10510 (WP_160691602.1, 164 aa)
- IspG, 4-hydroxy-3-methylbut-2-enyl diphosphate synthase IspG/GcpE (COG0821; EC 1.17.7.1;EC 1.17.7.3): GU926_RS02865 (WP_160688828.1, 664 aa)
- IspH, 4-Hydroxy-3-methylbut-2-enyl diphosphate reductase IspH (COG0761; EC 1.17.7.4): GU926_RS05435 (WP_160689770.1, 281 aa), GU926_RS08945 (WP_160691074.1, 297 aa)
Not found in this genome: DAK1 (COG2376), GldA (COG0371), PksG (COG3425), HMG1 (COG1257), ERG12 (COG1577), ERG8 (COG3890), MVD1 (COG3407), Idi (COG1443), LldD (COG1304)

Pathway or system: Isoprenoid biosynthesis.
